Pathway: RNA degradation - Rhodothermaceae bacterium RA
KEGG pathway rbar03018
Organism: Rhodothermaceae bacterium RA (Prokaryotes > Bacteria > Rhodothermota > unclassified Rhodothermaceae)
Genes are placed on KEGG's reference pathway by orthology. The organism may not use every step.
Class: Genetic Information Processing > Folding, sorting and degradation

[Genes]
  AWN76_004260: enolase [K01689; EC 4.2.1.11]
  AWN76_003345: polyribonucleotide nucleotidyltransferase [K00962; EC 2.7.7.8]
  AWN76_002515: ribonuclease R [K12573; EC 3.1.13.1]
  AWN76_012555: RNA helicase [K05592; EC 5.6.2.7]
  AWN76_013510: DEAD/DEAH box helicase [K05592; EC 5.6.2.7]
  AWN76_015150: DNA helicase RecQ [K03654; EC 5.6.2.4]
  AWN76_006115: helicase [K03654; EC 5.6.2.4]
  AWN76_014165: transcription termination factor Rho [K03628]
  AWN76_016620: ribonuclease Y [K18682; EC 3.1.-.-]
  AWN76_008065: molecular chaperone DnaK [K04043]
  AWN76_010700: chaperonin GroL [K04077; EC 5.6.1.7]
  AWN76_000815: chaperonin GroL [K04077; EC 5.6.1.7]
  AWN76_017740: polyphosphate kinase 1 [K00937; EC 2.7.4.1]
  AWN76_013180: tRNA nucleotidyltransferase [K00970; EC 2.7.7.19]
